Organism: Cucumis sativus L.
Source: MapMan bin assignment (PLAZA 5.0)

Genes assigned to this bin (3):
- CsaV3_3G010330
- CsaV3_3G016250
- CsaV3_6G006570

MapMan bin: Nucleotide metabolism > pyrimidines > phosphotransfers > uridylate kinase
Identifier: 6.2.3.1
Parent bin: Nucleotide metabolism > pyrimidines > phosphotransfers
